N-acetylmuramate degradation in Streptomyces inhibens

Class: Amino-sugar metabolism. Proteins placed by automatic annotation (unreviewed entries).

Member: N-acetylmuramic acid 6-phosphate etherase (EC 4.2.1.126). Genes: murQ (DY245_12045, A0A371Q5X1)
  N-acetyl-D-muramate 6-phosphate + H2O = N-acetyl-D-glucosamine 6-phosphate + (R)-lactate [RHEA:26410]
